MapMan bin: DNA damage response > nucleotide excision repair (NER) > XPF-ERCC1 DNA repair endonuclease complex
Species: Panicum hallii
Database: MapMan bin assignment (PLAZA 5.0)
Identifier: 14.6.4
Parent bin: DNA damage response > nucleotide excision repair (NER)
Child terms with annotated genes: DNA damage response > nucleotide excision repair (NER) > XPF-ERCC1 DNA repair endonuclease complex > endonuclease component XPF (1); DNA damage response > nucleotide excision repair (NER) > XPF-ERCC1 DNA repair endonuclease complex > scaffolding component ERCC1 (1)

DNA damage response > nucleotide excision repair (NER) > XPF-ERCC1 DNA repair endonuclease complex > endonuclease component XPF (1):
- Pahal.9G642700

DNA damage response > nucleotide excision repair (NER) > XPF-ERCC1 DNA repair endonuclease complex > scaffolding component ERCC1 (1):
Pahal.9G187300
